4-amino-4-deoxy-beta-L-arabinose-lipid A biosynthesis in Xenorhabdus nematophila ATCC 19061

Class: Lipopolysaccharide metabolism. Proteins placed by automatic annotation (unreviewed entries).

Other members. Genes: pbgE1 (XNC1_1839, D3VD33)
